Pathway: O-Antigen repeat unit biosynthesis - Spirosoma montaniterrae
KEGG pathway smon00542
Organism: Spirosoma montaniterrae (Prokaryotes > Bacteria > Bacteroidota > Spirosoma)
Genes are placed on KEGG's reference pathway by orthology. The organism may not use every step.
Class: Metabolism > Glycan biosynthesis and metabolism

[Genes]
  AWR27_10255: glycosyl transferase [K02851; EC 2.7.8.33, 2.7.8.35]
